fatty acid biosynthesis initiation I

Organism: Helianthus annuus
Source: SunflowerCyc enzyme list, placed on PMN pathways by enzyme name (computationally predicted pathway/genome database)

Steps:
1. acetyl-CoA + a [carboxyl-carrier protein dimer]-N6-carboxybiotinyl-L-lysine => malonyl-CoA + a [biotin carboxyl-carrier-protein dimer]-N6-biotinyl-L-lysine (EC 2.1.3.15; RXN0-5055)
   no enzyme is linked to this step in the database
2. malonyl-CoA + a soluble [acyl-carrier protein] => coenzyme A + a malonyl-[acp] (EC 2.3.1.39; MALONYL-COA-ACP-TRANSACYL-RXN)
   enzyme: [acyl-carrier-protein] S-malonyltransferase, encoded by HanXRQChr01g0012131, HanXRQChr01g0012161
3. acetyl-CoA + a malonyl-[acp] + H+ => an acetoacetyl-[acp] + coenzyme A + CO2 (EC 2.3.1.180; 2.3.1.180-RXN)
   enzyme: beta-ketoacyl-ACP synthase, encoded by HanXRQChr05g0148701, HanXRQChr13g0394981, HanXRQChr13g0394971, HanXRQChr17g0550351, HanXRQChr02g0049441

Genes (7): HanXRQChr01g0012131, HanXRQChr01g0012161, HanXRQChr05g0148701, HanXRQChr13g0394981, HanXRQChr13g0394971, HanXRQChr17g0550351, HanXRQChr02g0049441

Identifier: PWY-4381
Synonyms: de novo fatty acid biosynthesis, initial reactions; fatty acid biosynthesis initiation (bacteria and plants)
Pathway class: Fatty Acid Biosynthesis Initiation
Part of: superpathway of fatty acid biosynthesis II (plant)
Linked pathways: an acetoacetyl-[acp] -> palmitate biosynthesis II (bacteria and plants) -> fatty acid elongation -- saturated; acetyl-CoA -> pyruvate decarboxylation to acetyl CoA
Evidence in the reference record: experimental

Summary (from the reference record of this pathway):
Plant fatty acids are synthesized mainly in leaf mesophyll cells, seeds, and oil-accumulating fruits. The process occurs mainly in plastids, although mitochondria are also capable of synthesizing fatty acids [PMID 14660674]. The initial condensation of an acetyl group and a malonyl group to give rise to acetoacetyl-ACP is carried out by the condensing enzyme β-ketoacyl-[acp] synthase III. This plant enzyme specifically uses a malonyl-[acp] and acetyl-CoA. There is no evidence for the existence of a other enzymes capable of using acetyl-ACP, as seen in bacteria (see superpathway of fatty acid biosynthesis initiation) [PMID 12624762]. acetyl-CoA carboxylase complex is the controlling point for the flux of carbon into lipids. It is a biotin-containing multi-enzyme complex with two activities, biotin carboxylase and carboxyl transferase, catalyzing two half reactions condensing HCO3- with acetyl-CoA to yield malonyl-CoA: 1) a [biotin carboxyl-carrier-protein dimer]-N6-biotinyl-L-lysine + hydrogen carbonate + ATP => phosphate + a [carboxyl-carrier protein dimer]-N6-carboxybiotinyl-L-lysine + ADP + H+ (biotin carboxylase) 2) acetyl-CoA + a [carboxyl-carrier protein dimer]-N6-carboxybiotinyl-L-lysine => malonyl-CoA + a [biotin carboxyl-carrier-protein dimer]-N6-biotinyl-L-lysine (carboxyl transferase) Plants generally have two isoforms of acetyl-CoA carboxylase, the heteromeric form and the homomeric form. The heteromeric form (seen here) is plastid-localized and is involved in fatty acid biosynthesis. The homomeric form is cytosolic and is involved in very-long-chain fatty acid biosynthesis and synthesis of flavonoids.
